EMBL GEMs Kaistia granuli DSM 23481 Ko04: Polyprenyl Metabolism
Organism: Kaistia granuli DSM 23481 Ko04
5 reactions and 2 genes.
The model file names no subsystems; reactions are grouped by the subsystem or pathway that their identifiers have in BiGG, VMH, KEGG or MetaCyc, so a group may be only a fragment of its pathway.

- Farnesyl diphosphate + 7 Isopentenyl diphosphate -> 7 Diphosphate + (E,E,E,E,E,E,E,Z,Z) Decaprenyl diphosphate in the cytosol. DCPDPS, no gene assigned.
- Isopentenyl diphosphate + (E,E,E,E,E,E,E,Z,Z) Decaprenyl diphosphate -> Diphosphate + Undecaprenyl diphosphate in the cytosol. UDPDPS2, encoded by WP_018185427.1.
- Farnesyl diphosphate + 7 Isopentenyl diphosphate -> 7 Diphosphate + All trans Decaprenyl diphosphate in the cytosol. Decaprenyl synthase (EC 2.5.1.91), encoded by WP_018185427.1.
- Isopentenyl diphosphate + All trans Decaprenyl diphosphate -> Diphosphate + Undecaprenyl diphosphate in the cytosol. Undecaprenyl-diphosphate synthase, encoded by WP_018185427.1.
- 2-C-methyl-D-erythritol 2,4-cyclodiphosphate + H+ -> 1-hydroxy-2-methyl-2-(E)-butenyl 4-diphosphate + H2O in the cytosol. 2C-methyl-D-erythritol 2,4 cyclodiphosphate dehydratase, encoded by WP_018183271.1.